Pathway: Glycerolipid metabolism - Anabaena sp. WA102
KEGG pathway awa00561
Organism: Anabaena sp. WA102 (Prokaryotes > Bacteria > Cyanobacteriota > Anabaena)
Derived from the reference map by orthology, which does not show that the pathway is active here.
Class: Metabolism > Lipid metabolism

## Acylglycerol degradation (module M00098, complete in this genome)
Step 1: Triacylglycerol => 1,2-Diacyl-sn-glycerol. Triacylglycerol + H2O <=> 1,2-Diacyl-sn-glycerol + Fatty acid (R02250, EC 3.1.1.3). Catalysed by triacylglycerol lipase: AA650_23525, AA650_22460.
Step 2: 1,2-Diacyl-sn-glycerol => 1-Acylglycerol. 1,2-Diacyl-sn-glycerol + H2O <=> 1-Acylglycerol + Fatty acid (R02687, EC 3.1.1.3). Catalysed by triacylglycerol lipase: AA650_23525, AA650_22460.
Step 3: 1-Acylglycerol => Glycerol. 1-Acylglycerol + H2O <=> Glycerol + Fatty acid (R01351, EC 3.1.1.23). Catalysed by acylglycerol lipase: AA650_19830.

## Triacylglycerol biosynthesis (module M00089, partly present)
Step 1: sn-Glycerol 3-phosphate => 1-Acyl-sn-glycerol 3-phosphate. Reaction R00851. No gene is listed for this step.
Step 2: 1-Acyl-sn-glycerol 3-phosphate => Phosphatidate. Phosphatidate + CoA <=> 1-Acyl-sn-glycerol 3-phosphate + Acyl-CoA (R02241, EC 2.3.1.51). Catalysed by 1-acyl-sn-glycerol-3-phosphate acyltransferase: AA650_10570.
Step 3: Phosphatidate => 1,2-Diacyl-sn-glycerol. Reaction R02239. No gene is listed for this step.
Step 4: 1,2-Diacyl-sn-glycerol => Triacylglycerol. Triacylglycerol + CoA <=> 1,2-Diacyl-sn-glycerol + Acyl-CoA (R02251, EC 2.3.1.20). Catalysed by diacylglycerol/phytol O-acyltransferase: AA650_06245.

## Further reactions
  UDP-glucose => UDP-6-sulfoquinovose. UDP-glucose + Sulfite <=> UDP-6-sulfoquinovose + H2O (R05775, EC 3.13.1.1). Catalysed by UDP-sulfoquinovose synthase: AA650_12445.
  Acyl phosphate + sn-Glycerol 3-phosphate => 1-Acyl-sn-glycerol 3-phosphate. Acyl phosphate + sn-Glycerol 3-phosphate <=> 1-Acyl-sn-glycerol 3-phosphate + Orthophosphate (R12241, EC 2.3.1.275). Catalysed by acyl phosphate:glycerol-3-phosphate acyltransferase: AA650_03725.
  1,2-Diacyl-sn-glycerol => Phosphatidate. ATP + 1,2-Diacyl-sn-glycerol <=> ADP + Phosphatidate (R02240, EC 2.7.1.107). Catalysed by diacylglycerol kinase (ATP): AA650_04760.
  1,2-Diacyl-sn-glycerol => 3-D-Glucosyl-1,2-diacylglycerol. UDP-glucose + 1,2-Diacyl-sn-glycerol <=> UDP + 3-D-Glucosyl-1,2-diacylglycerol (R02689, EC 2.4.1.336). Catalysed by 1,2-diacylglycerol 3-beta-glucosyltransferase: AA650_20900.
  3-D-Glucosyl-1,2-diacylglycerol <=> 1,2-Diacyl-3-beta-D-galactosyl-sn-glycerol (R11080, EC 5.1.3.34). Catalysed by monoglucosyldiacylglycerol epimerase: AA650_20350.
  D-Glyceraldehyde <=> D-Glycerate. D-Glyceraldehyde + NAD+ + H2O <=> D-Glycerate + NADH + H+ (R01752, EC 1.2.1.3). Catalysed by aldehyde dehydrogenase (NAD+): AA650_22330.
  D-Glycerate => 3-Phospho-D-glycerate. ATP + D-Glycerate <=> ADP + 3-Phospho-D-glycerate (R01514, EC 2.7.1.31). Catalysed by D-glycerate 3-kinase: AA650_09970.
  Acyl-[acyl-carrier protein] => Acyl phosphate. Acyl-[acyl-carrier protein] + Orthophosphate <=> Acyl phosphate + Acyl-carrier protein (R12240, EC 2.3.1.274). Catalysed by phosphate acyltransferase: AA650_07515.

## Modules complete in this genome
  Acylglycerol degradation (M00098)
